Organism: Anthoceros agrestis
Source: MapMan bin assignment (PLAZA 5.0)

Genes assigned to this bin (2):
- AagrBONN_evm.TU.Sc2ySwM_344.2245
- AagrBONN_evm.TU.Sc2ySwM_344.2226

MapMan bin: Protein modification > phosphorylation > CMGC protein kinase superfamily > protein kinase (GSK)
Identifier: 18.4.3.4
Parent bin: Protein modification > phosphorylation > CMGC protein kinase superfamily
